S-methylmethionine cycle

Organism: Echinochloa crus-galli
Source: Plant Reactome R-ECG-1119349; GO: S-methylmethionine cycle (GO:0033528)

Inferred computationally, by protein orthology, from the curated rice pathway; names of forms and residue numbers follow that pathway's proteins.

Parent pathway: Amino acid metabolism

Steps in order:

Reaction 1: S-methyl-L-methionine+L-homocysteine->L-methionine
Inputs: LHCYS + SMM
Outputs: L-Met
Location: cytosol
Catalyst: homocysteine S-methyltransferase, S-adenosylmethionine-homocysteine S-methyltransferase activity (EC 2.1.1.10)
Where:
  LHCYS = L-homocysteine
  SMM = S-methyl-L-methionine zwitterion
  L-Met = L-methionine zwitterion
  homocysteine S-methyltransferase = any of Homologues of homocysteine S-methyltransferase protein (LOC_OS03G12110.1), Homologues of homocysteine S-methyltransferase protein (LOC_OS12G41390.1)
  Homologues of homocysteine S-methyltransferase protein (LOC_OS03G12110.1) = any of scaffold15.785, scaffold97.401, scaffold9.230
  Homologues of homocysteine S-methyltransferase protein (LOC_OS12G41390.1) = any of scaffold29.713, scaffold76.353, scaffold57.10
Follows, from another pathway: cystathionine beta-lyase (in Methionine biosynthesis II)
Followed by: step 2

Reaction 2: Methionine S-methyltransferase
Inputs: L-Met + AdoMet
Outputs: AdoHcy + SMM
Location: cytosol
Catalyst: Homologues of methionine S-methyltransferase (LOC_OS05G01470.1), methionine S-methyltransferase activity (EC 2.1.1.12)
Where:
  AdoMet = S-adenosyl-L-methionine zwitterion
  AdoHcy = S-adenosyl-L-homocysteine zwitterion
  Homologues of methionine S-methyltransferase (LOC_OS05G01470.1) = any of scaffold106.407, scaffold40.635, scaffold84.431, scaffold106.408
Followed by: step 1

Participating genes (10): scaffold106.407, scaffold106.408, scaffold15.785, scaffold29.713, scaffold40.635, scaffold57.10, scaffold76.353, scaffold84.431, scaffold9.230, scaffold97.401